Regulon: Pbr000646.1 targets
Species: Pyrus bretschneideri
Database: PlantRegMap
Method: promoter motif matches that lie in conserved elements or pass the FunTFBS conservation filter

Targets with a motif in a conserved element (4):
Pbr020033.1 Pbr024439.1 Pbr026458.1 Pbr041205.1
